FAD biosynthesis in Calidris pygmaea

Class: Cofactor biosynthesis. Proteins placed by automatic annotation (unreviewed entries).

Sub-pathway: FAD from FMN
Step 1 of 1: FAD synthase (EC 2.7.7.2). Genes: ENSCPGG00000006390.1 (A0A8C3JHM2)
  FMN + ATP + H(+) = FAD + diphosphate [RHEA:17237]
